Pathway: Proteasome - Cygnus atratus (black swan)
KEGG pathway cata03050
Organism: Cygnus atratus (black swan) (Eukaryotes > Animals > Birds > Anseriformes)
Derived from the reference map by orthology, which does not show that the pathway is active here.
Class: Genetic Information Processing > Folding, sorting and degradation

The proteasome is a protein-destroying apparatus involved in many essential cellular functions, such as regulation of cell cycle, cell differentiation, signal transduction pathways, antigen processing for appropriate immune responses, stress signaling, inflammatory responses, and apoptosis. It is capable of degrading a variety of cellular proteins in a rapid and timely fashion and most substrate proteins are modified by ubiquitin before their degradation by the proteasome. The proteasome is a large protein complex consisting of a proteolytic core called the 20S particle and ancillary factors that regulate its activity in various ways. The most common form is the 26S proteasome containing one 20S core particle and two 19S regulatory particles that enable the proteasome to degrade ubiquitinated proteins by an ATP-dependent mechanism. Another form is the immunoproteasome containing two 11S regulatory particles, PA28 alpha and PA28 beta, which are induced by interferon gamma under the conditions of intensified immune response. Other regulatory particles include PA28 gamma and PA200. Although PA28 gamma also belongs to a family of activators of the 20S proteasome, it is localized within the nucleus and forms a homoheptamer. PA28 gamma has been implicated in the regulation of cell cycle progression and apoptosis. PA200 has been identified as a large nuclear protein that stimulates proteasomal hydrolysis of peptides.

## Genes
* PSMA1 (118249773): proteasome subunit alpha type-1 isoform X1 [K02725; EC 3.4.25.1]
* PSMA2 (118250912): proteasome subunit alpha type-2 [K02726; EC 3.4.25.1]
* PSMA3 (118250208): proteasome subunit alpha type-3 [K02727; EC 3.4.25.1]
* PSMA4 (118251578): proteasome subunit alpha type-4 [K02728; EC 3.4.25.1]
* PSMA5 (118259563): proteasome subunit alpha type-5 [K02729; EC 3.4.25.1]
* PSMA6 (118244587): proteasome subunit alpha type-6 [K02730; EC 3.4.25.1]
* PSMA7 (118248753): proteasome subunit alpha type-7 [K02731; EC 3.4.25.1]
* PSMB1 (118243884): proteasome subunit beta type-1 [K02732; EC 3.4.25.1]
* PSMB2 (118255727): proteasome subunit beta type-2 [K02734; EC 3.4.25.1]
* PSMB3 (118259972): proteasome subunit beta type-3 [K02735; EC 3.4.25.1]
* PSMB4 (118260466): proteasome subunit beta type-4 [K02736; EC 3.4.25.1]
* PSMB7 (118252304): proteasome subunit beta type-7 [K02739; EC 3.4.25.1]
* PSMD2 (118246991): 26S proteasome regulatory subunit N1 [K03028]
* PSMD4 (118260479): 26S proteasome regulatory subunit N10 [K03029]
* PSMD14 (118260056): 26S proteasome regulatory subunit N11 [K03030]
* PSMD1 (118247105): 26S proteasome regulatory subunit N2 [K03032]
* PSMD3 (118261294): 26S proteasome regulatory subunit N3 [K03033]
* PSMD12 (118253907): 26S proteasome regulatory subunit N5 [K03035]
* PSMD11 (118258209): 26S proteasome regulatory subunit N6 [K03036]
* PSMD6 (118248146): 26S proteasome regulatory subunit N7 [K03037]
* PSMD7 (118257813): 26S proteasome regulatory subunit N8 [K03038]
* PSMD13 (118244240): 26S proteasome regulatory subunit N9 [K03039]
* PSMC2 (118249524): 26S proteasome regulatory subunit T1 [K03061]
* PSMC1 (118244615): 26S proteasome regulatory subunit T2 [K03062]
* PSMC4 (118261616): 26S proteasome regulatory subunit T3 [K03063]
* PSMC6 (118250241): 26S proteasome regulatory subunit T4 [K03064]
* PSMC3 (118249808): 26S proteasome regulatory subunit T5 [K03065]
* PSMC5 (118258217): 26S proteasome regulatory subunit T6 [K03066]
* IFNG (118246753): interferon gamma [K04687]
* ADRM1 (118248758): 26S proteasome regulatory subunit N13 [K06691]
* PSMD9 (118257594): 26S proteasome regulatory subunit N4 [K06693]
* PSME3 (118259109): proteasome activator complex subunit 3 isoform X1 [K06698]
* PSME4 (118257439): proteasome activator subunit 4 [K06699]
* PSMF1 (118258363): proteasome inhibitor PI31 subunit [K06700]
* SEM1 (118247483): 26S proteasome complex subunit SEM1 [K10881]
* POMP (118245907): proteasome maturation protein [K11599]
